chlorophyll a degradation II

Organism: Oryza rufipogon
Source: OrufipogonCyc enzyme list, placed on PMN pathways by enzyme name (computationally predicted pathway/genome database)

Identifier: PWY-6927
Pathway class: Chlorophyll a Degradation
Linked pathways: chlorophyll a -> chlorophyll cycle
Evidence in the reference record: computational

Summary (from the reference record of this pathway):
General Background Chlorophyll degradation, corresponding to the loss of green color, is an integral part of leaf senescence and fruit ripening [PMID 16113212, 15012204, 10767575, 12675736]. Chlorophyll degradation may follow one of two routes, likely depending on the physiogical context in which it occurs. This pathway, chlorophyll a degradation II, begins in the chloroplast and may be the primary route for chlorophyll degradation in senescing leaves in Arabidopsis thaliana col and other species, such as broccoli (Brassica oleracea) [PMID 19304936, 20727617]. Meanwhile, the chlorophyll a degradation I pathway may be cytosolic and may operate during fruit senescence and in response to pathogens and wounding [PMID 15598807, 18633118]. Both of these pathways appear to lead to the production of a colourless, blue-fluorescing intermediate (primary fluorescent chlorophyll catabolite or pFCC) via the formation of a red chlorophyll catabolite (RCC). Following export of pFCC from the chloroplast, the final steps of chlorophyll catabolism are species-specific and involve a diversity of modifications of pFCC before the catabolites are finally stored in the vacuole in the form of a nonfluorescent chlorophyll catabolite, or NCCs [PMID 15012204, 16448336]. NCCs share a common tetrapyrrolic skeleton with an oxygenolytically opened porphyrin macrocycle, with peripheral, species-specific modification at several side chains within different NCCs. The final conversion of modified FCCs to NCCs is a non-enzymatic reaction catalyzed by the acidic vacuolar pH. About This Pathway In this route of chlorophyll degradation, the magnesium is removed from chlorophyll a prior to the dephytylation step. The first enzyme in this pathway has not been discovered to date, but the pheophyinase (PPH) enzyme catalyzing the second reaction in Arabidopsis thaliana col has been identified and characterized [PMID 19304936]. Evidence for this alternative route was collected after it was observed that the two chlorophyllases that catalyze the first step of the chlorophyll a degradation I variant pathway are not required for chlorophyll breakdown during leaf senescence in Arabidopsis thaliana col [PMID 17996203]. It was also noted that PPH transcript levels are upregulated in senescing Arabidopsis leaves [PMID 19304936]. The next two steps, which are shared by both variant pathways, are decisive in the loss of green colour. The ring-opening of, and production of the first identifiable colourless product pFCC from pheophorbide a requires two proteins from gerontoplasts membranes and stroma. Opening of the ring through oxygenolysis of pheophorbide a is catalyzed by the membrane-localized, nonheme iron-containing monooxygenase, pheophorbide a oxygenase (PaO) which yields red bilin RCC. This compound is channeled to RCCR which further reduces it to form pFCC. Both enzymes use reduced ferredoxin as immediate electron donor [PMID 15012204].

Reactions in order:
1. chlorophyll a + 3 H+ => pheophytin a + Mg2+ (EC 4.99.1.10; RXN-8378)
   no enzyme is linked to this step in the database
2. pheophytin a + H2O => pheophorbide a + phytol + 2 H+ (EC 3.1.1.14; RXN-8357)
   enzyme: Chlorophyllase, encoded by ORUFI02G12720, ORUFI10G10740
   enzyme: pheophytinase a, encoded by ORUFI09G18860, ORUFI06G15190, ORUFI02G31080, ORUFI07G20480
3. pheophorbide a + dioxygen + 2 reduced ferredoxin [iron-sulfur] cluster + 2 H+ => epoxypheophorbide a + H2O + 2 oxidized ferredoxin [iron-sulfur] cluster (RXN-17252)
   enzyme: pheophorbide a oxygenase, encoded by ORUFI02G37090, ORUFI03G03390, ORUFI03G39660, ORUFI03G39670, ORUFI03G39680
4. epoxypheophorbide a + H2O => red chlorophyll catabolite (RXN-17253; spontaneous)
5. red chlorophyll catabolite + 2 reduced ferredoxin [iron-sulfur] cluster + 2 H+ => primary fluorescent chlorophyll catabolite + 2 oxidized ferredoxin [iron-sulfur] cluster (EC 1.3.7.12; RXN-7741)
   enzyme: red chlorophyll catabolite reductase, encoded by ORUFI10G08960, ORUFI10G08970, ORUFI10G08980

Genes (14): ORUFI02G12720, ORUFI09G18860, ORUFI06G15190, ORUFI10G10740, ORUFI02G31080, ORUFI07G20480, ORUFI02G37090, ORUFI03G03390, ORUFI03G39660, ORUFI03G39670, ORUFI03G39680, ORUFI10G08960, ORUFI10G08970, ORUFI10G08980
